IMP biosynthesis via de novo pathway in Acromyrmex heyeri

Class: Purine metabolism. Proteins placed by automatic annotation (unreviewed entries).

Sub-pathway: 5-amino-1-(5-phospho-D-ribosyl)imidazole from N(2)-formyl-N(1)-(5-phospho-D-ribosyl)glycinamide
Step 1 of 2: phosphoribosylformylglycinamidine synthase (EC 6.3.5.3). Genes: Ade2 (G6Z77_0007310, A0A836EUR8)
  N(2)-formyl-N(1)-(5-phospho-beta-D-ribosyl)glycinamide + L-glutamine + ATP + H2O = 2-formamido-N(1)-(5-O-phospho-beta-D-ribosyl)acetamidine + L-glutamate + ADP + phosphate + H(+) [RHEA:17129]
Step 2 of 2: phosphoribosylformylglycinamidine cyclo-ligase (EC 6.3.3.1); phosphoribosylamine--glycine ligase (EC 6.3.4.13); phosphoribosylglycinamide formyltransferase 1 (EC 2.1.2.2). Genes: Gart (G6Z77_0003455, A0A836FUQ9)
  2-formamido-N(1)-(5-O-phospho-beta-D-ribosyl)acetamidine + ATP = 5-amino-1-(5-phospho-beta-D-ribosyl)imidazole + ADP + phosphate + H(+) [RHEA:23032]
  5-phospho-beta-D-ribosylamine + glycine + ATP = N(1)-(5-phospho-beta-D-ribosyl)glycinamide + ADP + phosphate + H(+) [RHEA:17453]
  N(1)-(5-phospho-beta-D-ribosyl)glycinamide + (6R)-10-formyltetrahydrofolate = N(2)-formyl-N(1)-(5-phospho-beta-D-ribosyl)glycinamide + (6S)-5,6,7,8-tetrahydrofolate + H(+) [RHEA:15053]

Sub-pathway: 5-amino-1-(5-phospho-D-ribosyl)imidazole-4-carboxamide from 5-amino-1-(5-phospho-D-ribosyl)imidazole-4-carboxylate
Step 2 of 2: adenylosuccinate lyase (EC 4.3.2.2). Genes: Adsl_0 (G6Z77_0015113, A0A836FK20)
  N(6)-(1,2-dicarboxyethyl)-AMP = fumarate + AMP [RHEA:16853]
  (2S)-2-[5-amino-1-(5-phospho-beta-D-ribosyl)imidazole-4-carboxamido]succinate = 5-amino-1-(5-phospho-beta-D-ribosyl)imidazole-4-carboxamide + fumarate [RHEA:23920]

Sub-pathway: IMP from 5-formamido-1-(5-phospho-D-ribosyl)imidazole-4-carboxamide
Step 1 of 1: IMP cyclohydrolase (EC 3.5.4.10); phosphoribosylaminoimidazolecarboxamide formyltransferase (EC 2.1.2.3). Genes: Atic (G6Z77_0012076, A0A836EWS7)
  IMP + H2O = 5-formamido-1-(5-phospho-D-ribosyl)imidazole-4-carboxamide [RHEA:18445]
  (6R)-10-formyltetrahydrofolate + 5-amino-1-(5-phospho-beta-D-ribosyl)imidazole-4-carboxamide = 5-formamido-1-(5-phospho-D-ribosyl)imidazole-4-carboxamide + (6S)-5,6,7,8-tetrahydrofolate [RHEA:22192]
  10-formyldihydrofolate + 5-amino-1-(5-phospho-beta-D-ribosyl)imidazole-4-carboxamide = 5-formamido-1-(5-phospho-D-ribosyl)imidazole-4-carboxamide + 7,8-dihydrofolate [RHEA:59144]

Sub-pathway: N(1)-(5-phospho-D-ribosyl)glycinamide from 5-phospho-alpha-D-ribose 1-diphosphate
Step 1 of 2: amidophosphoribosyltransferase (EC 2.4.2.14). Genes: Prat (G6Z77_0012343, A0A836FF01)
  5-phospho-beta-D-ribosylamine + L-glutamate + diphosphate = 5-phospho-alpha-D-ribose 1-diphosphate + L-glutamine + H2O [RHEA:14905]

Not placed at a step:
Other members. Genes: Ade5 (G6Z77_0012342, A0A836JKY9)
